MapMan bin: Photosynthesis > photophosphorylation > chlororespiration > NADH dehydrogenase-like (NDH) complex > assembly and maintenance > Cpn60 chaperonin heterodimer
Species: Triticum aestivum
Database: MapMan bin assignment (PLAZA 5.0)
Identifier: 1.1.8.1.6.2
Parent bin: Photosynthesis > photophosphorylation > chlororespiration > NADH dehydrogenase-like (NDH) complex > assembly and maintenance
Child terms with annotated genes: Photosynthesis > photophosphorylation > chlororespiration > NADH dehydrogenase-like (NDH) complex > assembly and maintenance > Cpn60 chaperonin heterodimer > subunit alpha (7); Photosynthesis > photophosphorylation > chlororespiration > NADH dehydrogenase-like (NDH) complex > assembly and maintenance > Cpn60 chaperonin heterodimer > subunit beta (13)

Photosynthesis > photophosphorylation > chlororespiration > NADH dehydrogenase-like (NDH) complex > assembly and maintenance > Cpn60 chaperonin heterodimer > subunit alpha (7):
- LOC123113127 (ruBisCO large subunit-binding protein subunit alpha)
- LOC123122656 (ruBisCO large subunit-binding protein subunit alpha)
- LOC123087457 (ruBisCO large subunit-binding protein subunit alpha)
- LOC123051176 (ruBisCO large subunit-binding protein subunit alpha, chloroplastic-like)
- LOC123123902 (ruBisCO large subunit-binding protein subunit alpha)
- LOC123114473 (ruBisCO large subunit-binding protein subunit alpha)
- LOC123104849 (ruBisCO large subunit-binding protein subunit alpha)

Photosynthesis > photophosphorylation > chlororespiration > NADH dehydrogenase-like (NDH) complex > assembly and maintenance > Cpn60 chaperonin heterodimer > subunit beta (13):
LOC123045560, LOC123088383, LOC123130010, LOC123131576, LOC123133243, LOC123135383, LOC123135384, LOC123142923, LOC123143086, LOC123146945, LOC123166916, LOC123189311, TraesCS2D03G0714700
